Organism: Mus musculus (translated from human by orthology)
Evidence: text mining, prediction, high-throughput screens or automatic expansion of pathway diagrams; not curated as such by hand

Text-mined or predicted regulation:
1. Transcription factors without a cited paper, each regulates transcription of [this gene product]: Adnp, Hoxa9, Mafg, Smad4, Terf1 [ReMap, DoRothEA confidence D]; Cebpa, Egr1, Fos, Foxa1, Foxp1, Hnf4a, Stat1, Tfap2c [PAZAR, DoRothEA confidence D]; Ctcf [ENCODE-distal, PAZAR, DoRothEA confidence D]; Ebf1, Ep300, Max, Nfkb1, Pax5, Spi1, Tcf12 [ENCODE-distal]; Maff, Mafk [ENCODE-proximal]

Target: Tmem40
Identifier: Q4FJU9
Protein name: Transmembrane protein 40